Methylamine degradation in Pseudoalteromonas ulvae

Class: One-carbon metabolism. Proteins placed by automatic annotation (unreviewed entries).

Other members. Genes: B1199_17745 (A0A244CLW8)
